Galactose metabolism in Carnobacterium iners

Class: Carbohydrate metabolism. Proteins placed by automatic annotation (unreviewed entries).

Member: galactokinase (EC 2.7.1.6). Genes: galK (SAMN04488700_0353, A0A1X7MQS2)
  alpha-D-galactose + ATP = alpha-D-galactose 1-phosphate + ADP + H(+) [RHEA:13553]
Member: UDP-glucose--hexose-1-phosphate uridylyltransferase (EC 2.7.7.12). Genes: galT (SAMN04488700_0352, A0A1X7MQ76)
  alpha-D-galactose 1-phosphate + UDP-alpha-D-glucose = alpha-D-glucose 1-phosphate + UDP-alpha-D-galactose [RHEA:13989]
Member: UDP-glucose 4-epimerase (EC 5.1.3.2). Genes: SAMN04488700_1573 (A0A1X7N8H7)
  UDP-alpha-D-glucose = UDP-alpha-D-galactose [RHEA:22168]
